XMP biosynthesis via salvage pathway in Paenibacillus protaetiae

Class: Purine metabolism. Proteins placed by automatic annotation (unreviewed entries).

Sub-pathway: XMP from xanthine
Step 1 of 1: xanthine phosphoribosyltransferase (EC 2.4.2.22). Genes: xpt (ET464_01970, A0A4P6EQS6), xpt (ET464_02070, A0A4P6ETG2), xpt (ET464_13225, A0A4P6EZH5)
  XMP + diphosphate = xanthine + 5-phospho-alpha-D-ribose 1-diphosphate [RHEA:10800]
